Acetyl-CoA biosynthesis in Cystobacter fuscus DSM 2262

Class: Metabolic intermediate biosynthesis. Proteins placed by automatic annotation (unreviewed entries).

Sub-pathway: acetyl-CoA from acetate
Step 1 of 2: acetate kinase (EC 2.7.2.1). Genes: ackA (D187_002744, S9QSH3)
  acetate + ATP = acetyl phosphate + ADP [RHEA:11352]
